UMP biosynthesis via salvage pathway in Amycolatopsis arida

Class: Pyrimidine metabolism. Proteins placed by automatic annotation (unreviewed entries).

Sub-pathway: UMP from uracil
Step 1 of 1: uracil phosphoribosyltransferase (EC 2.4.2.9). Genes: upp (SAMN05421810_105245, A0A1I5WRR0)
  UMP + diphosphate = 5-phospho-alpha-D-ribose 1-diphosphate + uracil [RHEA:13017]
